# Mixta calida DSM 22759

Carbohydrate-active enzymes of this genome, by CAZy family (locus or protein name [GenBank protein]).
Taxonomy ID: 665913
Lineage: cellular organisms; Bacteria; Pseudomonadati; Pseudomonadota; Gammaproteobacteria; Enterobacterales; Erwiniaceae; Mixta
Glycoside Hydrolases (GH) in 51 proteins; GlycosylTransferases (GT) in 37 proteins; Polysaccharide Lyases (PL) in 2 proteins; Carbohydrate Esterases (CE) in 3 proteins; Carbohydrate-Binding Modules (CBM) in 8 proteins

GH1
  C2E16_03220 [AUY24018.1]
  C2E16_08070 [AUY24866.1]
  C2E16_14910 [AUY26069.1]
  C2E16_10665 [AUY25322.1]
  C2E16_17150 [AUY26456.1]
  C2E16_17055 [AUY26438.1]
GH1+GT4
  C2E16_05310 [AUY24384.1]
GH2
  C2E16_00725 (LacZ) [AUY23577.1]
  C2E16_08590 (LacZ) [AUY24960.1]
GH3
  C2E16_03235 [AUY24020.1]
  C2E16_08425 [AUY24934.1]
  C2E16_06960 [AUY24675.1]
GH8
  C2E16_01020 [AUY27037.1]
GH13
  C2E16_12905 [AUY25721.1]
  C2E16_05135 (TreY) [AUY24352.1]
  C2E16_01795 [AUY23766.1]
  C2E16_02920 (TreC) [AUY23966.1]
GH15
  C2E16_01270 [AUY23669.1]
  C2E16_06910 [AUY24665.1]
GH20
  C2E16_02925 [AUY23967.1]
GH23
  C2E16_03880 [AUY24135.1]
  C2E16_09095 [AUY25047.1]
  C2E16_17455 [AUY26515.1]
  C2E16_03375 [AUY24045.1]
  C2E16_15775 [AUY26219.1]
GH24
  C2E16_17980 [AUY26605.1]
  C2E16_12245 [AUY25605.1]
  C2E16_11715 [AUY25508.1]
  C2E16_16035 [AUY26265.1]
  C2E16_12555 [AUY25658.1]
GH28
  C2E16_10570 [AUY25307.1]
GH31
  C2E16_05295 [AUY24381.1]
  C2E16_15560 [AUY26182.1]
GH32
  C2E16_19030 [AUY26784.1]
GH33
  C2E16_04420 [AUY24231.1]
GH37
  C2E16_09135 (TreA) [AUY25054.1]
GH43
  C2E16_04345 [AUY24218.1]
GH73
  C2E16_00540 (FlgJ) [AUY23545.1]
  C2E16_08250 (FlgJ) [AUY24899.1]
GH77
  C2E16_01770 [AUY23761.1]
GH102
  C2E16_16850 [AUY26402.1]
GH103
  C2E16_11500 [AUY25470.1]
  C2E16_13915 [AUY25899.1]
GH105
  C2E16_08395 [AUY24928.1]
GH186
  C2E16_08090 (MdoG) [AUY24870.1]
  C2E16_14450 (MdoD) [AUY25991.1]
GHnc
  C2E16_08325 [AUY24914.1]
GT1
  C2E16_03185 [AUY24014.1]
GT2
  C2E16_13655 [AUY25855.1]
  C2E16_20255 [AUY26984.1]
  C2E16_13695 [AUY25863.1]
  C2E16_20235 [AUY26981.1]
  C2E16_13720 [AUY25867.1]
  C2E16_01010 (BcsA) [AUY23624.1]
  C2E16_08095 [AUY24871.1]
  C2E16_12875 [AUY25715.1]
GT4
  C2E16_13700 [AUY25864.1]
  C2E16_20175 [AUY26971.1]
  C2E16_13640 [AUY25852.1]
  C2E16_20225 [AUY26979.1]
  C2E16_13710 [AUY25865.1]
  C2E16_13645 [AUY25853.1]
GT5
  C2E16_01730 [AUY23754.1]
GT9
  C2E16_20200 [AUY26976.1]
  C2E16_20240 (RfaQ) [AUY26982.1]
  C2E16_20205 [AUY26977.1]
GT19
  C2E16_04730 [AUY24288.1]
GT20
  C2E16_12670 [AUY25678.1]
GT25
  C2E16_14205 [AUY25949.1]
GT26
  C2E16_19735 [AUY27241.1]
GT28
  C2E16_04245 (MurG) [AUY24199.1]
GT30
  C2E16_20250 [AUY26983.1]
GT35
  C2E16_01765 [AUY23760.1]
  C2E16_01735 [AUY23755.1]
GT51
  C2E16_04580 (MrcB) [AUY24262.1]
  C2E16_02615 [AUY23914.1]
GT56
  C2E16_19745 [AUY26898.1]
GT81
  C2E16_13170 [AUY25767.1]
GT119
  C2E16_06240 [AUY27087.1]
  C2E16_04240 [AUY24198.1]
GT120
  C2E16_19740 [AUY26897.1]
GT121
  C2E16_20215 [AUY26978.1]
GT129
  C2E16_13650 [AUY25854.1]
PL9
  C2E16_14360 [AUY25975.1]
PL22
  C2E16_18855 [AUY26750.1]
CE4
  C2E16_04905 [AUY24313.1]
CE9
  C2E16_06385 [AUY24575.1]
CE11
  C2E16_04275 (LpxC) [AUY24205.1]
CBM48+GH13
  C2E16_05130 (GlgX) [AUY24351.1]
  C2E16_01715 [AUY23751.1]
  C2E16_05140 (TreZ) [AUY24353.1]
  C2E16_01720 [AUY23752.1]
CBM50
  C2E16_16600 [AUY27208.1]
  C2E16_12450 [AUY25639.1]
  C2E16_09030 [AUY25035.1]
CBM50+CBM50
  C2E16_18510 [AUY26694.1]